Protein modification > phosphorylation > TKL protein kinase superfamily > LRR-XIII protein kinase families
Zostera marina, MapMan bin assignment (PLAZA 5.0)

Identifier: 18.4.1.13
Parent bin: Protein modification > phosphorylation > TKL protein kinase superfamily
Child terms with annotated genes: Protein modification > phosphorylation > TKL protein kinase superfamily > LRR-XIII protein kinase families > protein kinase (LRR-XIIIa) (2); Protein modification > phosphorylation > TKL protein kinase superfamily > LRR-XIII protein kinase families > protein kinase (LRR-XIIIb) (3)

Protein modification > phosphorylation > TKL protein kinase superfamily > LRR-XIII protein kinase families > protein kinase (LRR-XIIIa) (2):
Zosma02g02270, Zosma03g33550

Protein modification > phosphorylation > TKL protein kinase superfamily > LRR-XIII protein kinase families > protein kinase (LRR-XIIIb) (3):
- Zosma01g09160
- Zosma03g25670
- Zosma06g03280
